Cpne2
Organism: Mus musculus (translated from human by orthology)
Evidence: text mining, prediction, high-throughput screens or automatic expansion of pathway diagrams; not curated as such by hand
Identifier: P59108
Protein name: Copine-2

Text-mined or predicted regulation:
Transcription factors without a cited paper, each regulates transcription of Cpne2: Adnp, Klf9, Zc3h8, Zfp273, Zfp457, Zfp58, Zfp595, Zfp708, Zfp738, Zfp85, Znf263, Znf728 [ReMap, DoRothEA confidence D]; Ctcf, E2f4, Egr1, Esr1, Fos, Gata3, Mitf, Stat1, Tfap2c [PAZAR, DoRothEA confidence D]; Fli1 [ARACNe-GTEx, ReMap, DoRothEA confidence C]